Regulatory network of nutrient accumulation

Organism: Populus trichocarpa
Source: Plant Reactome R-PTI-9626305

Inferred computationally, by protein orthology, from the curated rice pathway; names of forms and residue numbers follow that pathway's proteins.

Parent pathway: Seed development
Sub-pathways:
- Starch biosynthesis

Steps (the source gives no order; links and order are inferred where one step's product is used by another):

Step 1: Physical interaction of GPA3 with VPS9A
Reaction: LOC7494896 [trans-Golgi network membrane] + LOC7469119 [cytosol] → GPA3-VPS9a complex [trans-Golgi network membrane]
Where:
  GPA3-VPS9a complex = complex of LOC7494896, LOC7469119
Followed by: step 2, step 3

Step 2: Conversion of Rab5a:GDP into Rab5a:GTP
Reaction: Rab5a:GDP [Golgi-associated vesicle] + GTP [cytosol] → Rab5a:GTP [Golgi-associated vesicle] + GDP [cytosol]
Positive regulators: GPA3-VPS9a complex [trans-Golgi network membrane]
Where:
  Rab5a:GDP = complex of LOC7457605, GDP
  Rab5a:GTP = complex of LOC7457605, GTP
Followed by: step 3

Step 3: Physical interaction of GPA3 with Rab5a via VPS9a
Reaction: GPA3-VPS9a complex [trans-Golgi network membrane] + Rab5a:GTP [Golgi-associated vesicle] → GPA3-VPS9a-Rab5a:GTP [Golgi-associated vesicle]
Where:
  GPA3-VPS9a-Rab5a:GTP = complex of GPA3-VPS9a complex, Rab5a:GTP

Step 4: Synthesis of highly branched alpha-glucan
Reaction: a 1,4-alpha-D-glucan → a 1,4-alpha-D-glucan
Location: plastid stroma
Enzyme or catalyst: BE, 1,4-alpha-glucan branching enzyme activity (EC 2.4.1.18)
Where:
  a 1,4-alpha-D-glucan = (1->4)-alpha-D-glucan
  BE = any of LOC7494695, LOC18100061
Followed by: step 7, step 5

Step 5: Synthesis of amylose
Reaction: ADP-alpha-D-glucose + a 1,4-alpha-D-glucan → ADP + amylose
Location: plastid stroma
Enzyme or catalyst: Homologues of WAXY, alpha-1,4-glucan glucosyltransferase (NDP-glucose donor) activity (EC 2.4.1.242)
Where:
  ADP-alpha-D-glucose = ADP alpha-D-glucoside
  Homologues of WAXY = any of LOC7455034, LOC7491408
Followed by: step 6

Step 6: Conversion of amylose to amylopectin
Reaction: amylose → amylopectin
Location: plastid stroma

Step 7: Synthesis of amylopectin
Reaction: a 1,4-alpha-D-glucan → amylopectin
Location: plastid stroma
Enzyme or catalyst: LOC7468447, isoamylase activity (EC 3.2.1.68)

Participating genes (sub-pathways included) (32): LOC112326438, LOC18095931, LOC18100061, LOC7454423, LOC7455034, LOC7455379, LOC7456025, LOC7456364, LOC7457605, LOC7464543, LOC7467181, LOC7468417, LOC7468447, LOC7469083, LOC7469119, LOC7470001, LOC7475519, LOC7476777, LOC7477625, LOC7479050, LOC7479078, LOC7479731, LOC7479881, LOC7482159, LOC7482898, LOC7487520, LOC7487835, LOC7488408, LOC7491408, LOC7494695, LOC7494896, LOC7495978